Organism: Anaerotruncus colihominis VE303-02, genome GCF_023008305.1 (Clostridia); 3 of 8 orthologous groups of one pathway present.

- PdxB, 4-phosphoerythronate dehydrogenase (COG1052; EC 1.1.1.290): K5I23_RS13135 (WP_024730111.1, 316 aa), K5I23_RS13750 (WP_006874823.1, 314 aa), K5I23_RS17200 (WP_040342520.1, 318 aa)
- dxs, Deoxyxylulose-5-phosphate synthase (COG1154; EC 2.2.1.7): K5I23_RS15190 (WP_034552599.1, 620 aa)
- pdxK, Pyridoxal/pyridoxine/pyridoxamine kinase (COG2240; EC 2.7.1.35): K5I23_RS07440 (WP_006874611.1, 287 aa), K5I23_RS10145 (WP_024729733.1, 280 aa)
Not found in this genome: pdxA (COG1995), pdxJ (COG0854), pdxH (COG0259), SNZ1 (COG0214), SNZ2 (COG0311)

Pathway or system: Pyridoxal phosphate biosynthesis.
